1965230.3 (emmamglass/ProbioticsAndWomensHealth): D-Alanine metabolism
Organism: Saezia sanguinis
4 reactions and 4 genes.
The model file names no subsystems; reactions are grouped by the subsystem or pathway that their identifiers have in BiGG, VMH, KEGG or MetaCyc, so a group may be only a fragment of its pathway.
Identifiers like dih:G7047_24945 are KEGG genes, often of other species, which seem to stand in for this genome's matching genes.

reaction | equation | compartment | EC | gene rule | PMID
rxn38030_c: ALAR | L-Alanine <=> D-Alanine | cytosol | 5.1.1.1 | dih:G7047_24945 | -
rxn06227_c: D-Alanine:poly(ribitol phosphate) ligase (AMP-forming) | D-Alanine + (Ribitol phosphate)n + ATP <=> O-D-Alanyl-poly(ribitol phosphate) + PPi + AMP + H+ | cytosol | 6.1.1.13 | bug:BC1001_1544 | -
rxn27774_c: D-Alanine Aminotransferase | 2-Oxoglutarate + D-Alanine <=> Pyruvate + D-Glutamate | cytosol | 2.6.1.21 | tau:Tola_0563 | -
rxn38070_c: ALAALAr | ATP + 2 D-Alanine => ADP + Phosphate + H+ + Ala-Ala | cytosol | 6.3.2.4 | rta:Rta_09720 | -

Genes: bug:BC1001_1544, dih:G7047_24945, tau:Tola_0563, rta:Rta_09720